Lysine biosynthesis in Rasiella rasia RR4-40

Genome GCF_011044175.1 (Bacteroidota); 10 of 12 orthologous groups present.

- MetL1, Aspartate kinase (COG0527; EC 2.7.2.4): G5B37_RS09360 (WP_164679772.1, 418 aa)
- Asd, Aspartate-semialdehyde dehydrogenase (COG0136; EC 1.2.1.11): G5B37_RS09800 (WP_164679858.1, 329 aa)
- DapA, 4-hydroxy-tetrahydrodipicolinate synthase (COG0329; EC 4.3.3.7): G5B37_RS14450 (WP_164680722.1, 291 aa)
- DapB, 4-hydroxy-tetrahydrodipicolinate reductase (COG0289; EC 1.17.1.8): G5B37_RS01035 (WP_164678198.1, 233 aa)
- DapD, Tetrahydrodipicolinate N-succinyltransferase (COG2171; EC 2.3.1.117): G5B37_RS04445 (WP_164678863.1, 271 aa)
- AbgB, N-acetyldiaminopimelate deacetylase (COG1473; EC 3.5.1.47): G5B37_RS00920 (WP_164678172.1, 426 aa)
- DapF, Diaminopimelate epimerase (COG0253; EC 5.1.1.7): G5B37_RS14345 (WP_164680701.1, 258 aa)
- LysA, Diaminopimelate decarboxylase (COG0019; EC 4.1.1.20): G5B37_RS04975 (WP_164678967.1, 401 aa)
- LysX, LysW-2-aminoadipate ligase (COG0189; EC 6.3.2.43): G5B37_RS01985 (WP_164678381.1, 342 aa), G5B37_RS07715 (WP_164679467.1, 297 aa), G5B37_RS11050 (WP_164680091.1, 290 aa), G5B37_RS11060 (WP_164680093.1, 290 aa)
- Saccharopine reductase, EC 1.5.1.10 (COG1748): G5B37_RS08035 (WP_164679525.1, 456 aa)
Not found in this genome: ARO8 (COG1167), Lys2b (COG3320)
